Selenocysteinyl-tRNA(Sec) biosynthesis in Pseudomonas lini

Class: Aminoacyl-tRNA biosynthesis. Proteins placed by automatic annotation (unreviewed entries).

Sub-pathway: L-seryl-tRNA(Sec) from L-serine and tRNA(Sec)
Step 1 of 1: serine--tRNA ligase (EC 6.1.1.11). Genes: serS (SAMN04490191_3150, A0A0J6H7S6)
  tRNA(Sec) + L-serine + ATP = L-seryl-tRNA(Sec) + AMP + diphosphate + H(+) [RHEA:42580]
  tRNA(Ser) + L-serine + ATP = L-seryl-tRNA(Ser) + AMP + diphosphate + H(+) [RHEA:12292]

Sub-pathway: selenocysteinyl-tRNA(Sec) from L-seryl-tRNA(Sec) (bacterial route)
Step 1 of 1: L-seryl-tRNA(Sec) selenium transferase (EC 2.9.1.1). Genes: selA (SAMN04490191_4211, A0A0J6HNY1)
  L-seryl-tRNA(Sec) + selenophosphate + H(+) = L-selenocysteinyl-tRNA(Sec) + phosphate [RHEA:22728]
